AGORA2 Clostridium chauvoei JF4335: Glutathione metabolism
Organism: Clostridium chauvoei JF4335
3 reactions and 7 genes.

- L-cysteinylglycine + Water => L-cysteine + Glycine in the cytosol. Alanyl Aminopeptidase (Cys-Gly) (EC 3.4.11.1, 3.4.11.2, 3.4.11.23, 3.4.13.-, 3.4.13.18), encoded by (CCH01_RS01265 or CCH01_RS03170) or CCH01_RS00620 or CCH01_RS00655 or CCH01_RS10975 or CCH01_RS01405. Rhea 28786; KEGG R00899; MetaNetX MNXR95828.
- ATP + L-cysteine + L-glutamate => ADP + gamma-L-Glutamyl-L-cysteine + proton + hydrogenphosphate in the cytosol. Gamma-Glutamylcysteine Synthetase (EC 6.3.2.2), encoded by CCH01_RS05410. Rhea 13288; KEGG R00894; MetaNetX MNXR100074.
- ATP + gamma-L-Glutamyl-L-cysteine + Glycine => ADP + Reduced glutathione + proton + hydrogenphosphate in the cytosol. Glutathione Synthetase (EC 6.3.2.3), encoded by CCH01_RS05410. Rhea 13560; KEGG R00497; MetaNetX MNXR100450.

Genes: CCH01_RS01265, CCH01_RS03170, CCH01_RS00620, CCH01_RS00655, CCH01_RS10975, CCH01_RS01405, CCH01_RS05410